A KEGG organism pathway
Organism: Rhizobium phaseoli (Prokaryotes > Bacteria > Alphaproteobacteria > Rhizobium)
Projected from a reference pathway through KEGG orthologs, so not all of it need apply to this organism.

[Reaction sequence 1]
(1) Acetyl-[acyl-carrier protein] + Malonyl-[acyl-carrier protein] => Acetoacetyl-[acp]. Acetyl-[acyl-carrier protein] + Malonyl-[acyl-carrier protein] <=> Acetoacetyl-[acp] + CO2 + Acyl-carrier protein (R04355, EC 2.3.1.179, 2.3.1.41). Catalysed by 3-oxoacyl-[acyl-carrier-protein] synthase I: fabB (AMC79_CH00147), AMC79_PD00960; 3-oxoacyl-[acyl-carrier-protein] synthase II: fabF-2 (AMC79_CH02246), fabF-1 (AMC79_CH01472), fabF-3 (AMC79_CH02604), AMC79_CH02605.
(2) Acetoacetyl-[acp] <=> (3R)-3-Hydroxybutanoyl-[acyl-carrier protein]. (3R)-3-Hydroxybutanoyl-[acyl-carrier protein] + NADP+ <=> Acetoacetyl-[acp] + NADPH + H+ (R04533, EC 1.1.1.100). Catalysed by 3-oxoacyl-[acyl-carrier protein] reductase: nodG (AMC79_CH01470), AMC79_CH01358, AMC79_CH04074, AMC79_PB00163, AMC79_CH01115, AMC79_CH03515, AMC79_CH01806.
(3) (3R)-3-Hydroxybutanoyl-[acyl-carrier protein] <=> But-2-enoyl-[acyl-carrier protein]. (3R)-3-Hydroxybutanoyl-[acyl-carrier protein] <=> But-2-enoyl-[acyl-carrier protein] + H2O (R04428, EC 4.2.1.59). Catalysed by 3-hydroxyacyl-[acyl-carrier protein] dehydratase / trans-2-decenoyl-[acyl-carrier protein] isomerase: fabA (AMC79_CH00146); 3-hydroxyacyl-[acyl-carrier-protein] dehydratase: AMC79_CH02606, fabZ (AMC79_CH02102).
(4) But-2-enoyl-[acyl-carrier protein] <=> Butyryl-[acp]. Butyryl-[acp] + NAD+ <=> But-2-enoyl-[acyl-carrier protein] + NADH + H+ (R04429, EC 1.3.1.9). Catalysed by enoyl-[acyl-carrier protein] reductase I: fabI-1 (AMC79_CH00148), fabI-2 (AMC79_CH00968). Alternatively: Butyryl-[acp] + NADP+ <=> But-2-enoyl-[acyl-carrier protein] + NADPH + H+ (R04430, EC 1.3.1.10). Catalysed by enoyl-[acyl-carrier protein] reductase I: fabI-1, fabI-2.
(5) Butyryl-[acp] + Malonyl-[acyl-carrier protein] => 3-Oxohexanoyl-[acp]. Butyryl-[acp] + Malonyl-[acyl-carrier protein] <=> 3-Oxohexanoyl-[acp] + CO2 + Acyl-carrier protein (R04952, EC 2.3.1.179, 2.3.1.41). Catalysed by 3-oxoacyl-[acyl-carrier-protein] synthase I: fabB, AMC79_PD00960; 3-oxoacyl-[acyl-carrier-protein] synthase II: fabF-2, fabF-1, fabF-3, AMC79_CH02605.
(6) 3-Oxohexanoyl-[acp] <=> (3R)-3-Hydroxyhexanoyl-[acyl-carrier protein]. (3R)-3-Hydroxyhexanoyl-[acyl-carrier protein] + NADP+ <=> 3-Oxohexanoyl-[acp] + NADPH + H+ (R04953, EC 1.1.1.100). Catalysed by 3-oxoacyl-[acyl-carrier protein] reductase: nodG, AMC79_CH01358, AMC79_CH04074, AMC79_PB00163, AMC79_CH01115, AMC79_CH03515, AMC79_CH01806.
(7) (3R)-3-Hydroxyhexanoyl-[acyl-carrier protein] <=> trans-Hex-2-enoyl-[acp]. (3R)-3-Hydroxyhexanoyl-[acyl-carrier protein] <=> trans-Hex-2-enoyl-[acp] + H2O (R04954, EC 4.2.1.59). Catalysed by 3-hydroxyacyl-[acyl-carrier protein] dehydratase / trans-2-decenoyl-[acyl-carrier protein] isomerase: fabA; 3-hydroxyacyl-[acyl-carrier-protein] dehydratase: AMC79_CH02606, fabZ.
(8) trans-Hex-2-enoyl-[acp] <=> Hexanoyl-[acp]. Hexanoyl-[acp] + NAD+ <=> trans-Hex-2-enoyl-[acp] + NADH + H+ (R04955, EC 1.3.1.9). Catalysed by enoyl-[acyl-carrier protein] reductase I: fabI-1, fabI-2. Alternatively: Hexanoyl-[acp] + NADP+ <=> trans-Hex-2-enoyl-[acp] + NADPH + H+ (R04956, EC 1.3.1.10). Catalysed by enoyl-[acyl-carrier protein] reductase I: fabI-1, fabI-2.
(9) Hexanoyl-[acp] + Malonyl-[acyl-carrier protein] => 3-Oxooctanoyl-[acp]. Hexanoyl-[acp] + Malonyl-[acyl-carrier protein] <=> 3-Oxooctanoyl-[acp] + CO2 + Acyl-carrier protein (R04957, EC 2.3.1.179, 2.3.1.41). Catalysed by 3-oxoacyl-[acyl-carrier-protein] synthase I: fabB, AMC79_PD00960; 3-oxoacyl-[acyl-carrier-protein] synthase II: fabF-2, fabF-1, fabF-3, AMC79_CH02605.
(10) 3-Oxooctanoyl-[acp] <=> (3R)-3-Hydroxyoctanoyl-[acyl-carrier protein]. (3R)-3-Hydroxyoctanoyl-[acyl-carrier protein] + NADP+ <=> 3-Oxooctanoyl-[acp] + NADPH + H+ (R04536, EC 1.1.1.100). Catalysed by 3-oxoacyl-[acyl-carrier protein] reductase: nodG, AMC79_CH01358, AMC79_CH04074, AMC79_PB00163, AMC79_CH01115, AMC79_CH03515, AMC79_CH01806.
(11) (3R)-3-Hydroxyoctanoyl-[acyl-carrier protein] <=> trans-Oct-2-enoyl-[acp]. (3R)-3-Hydroxyoctanoyl-[acyl-carrier protein] <=> trans-Oct-2-enoyl-[acp] + H2O (R04537, EC 4.2.1.59). Catalysed by 3-hydroxyacyl-[acyl-carrier protein] dehydratase / trans-2-decenoyl-[acyl-carrier protein] isomerase: fabA; 3-hydroxyacyl-[acyl-carrier-protein] dehydratase: AMC79_CH02606, fabZ.
(12) trans-Oct-2-enoyl-[acp] <=> Octanoyl-[acp]. Octanoyl-[acp] + NAD+ <=> trans-Oct-2-enoyl-[acp] + NADH + H+ (R04958, EC 1.3.1.9). Catalysed by enoyl-[acyl-carrier protein] reductase I: fabI-1, fabI-2. Alternatively: Octanoyl-[acp] + NADP+ <=> trans-Oct-2-enoyl-[acp] + NADPH + H+ (R04959, EC 1.3.1.10). Catalysed by enoyl-[acyl-carrier protein] reductase I: fabI-1, fabI-2.
(13) Octanoyl-[acp] + Malonyl-[acyl-carrier protein] => 3-Oxodecanoyl-[acp]. Octanoyl-[acp] + Malonyl-[acyl-carrier protein] <=> 3-Oxodecanoyl-[acp] + CO2 + Acyl-carrier protein (R04960, EC 2.3.1.179, 2.3.1.41). Catalysed by 3-oxoacyl-[acyl-carrier-protein] synthase I: fabB, AMC79_PD00960; 3-oxoacyl-[acyl-carrier-protein] synthase II: fabF-2, fabF-1, fabF-3, AMC79_CH02605.
(14) 3-Oxodecanoyl-[acp] <=> (3R)-3-Hydroxydecanoyl-[acyl-carrier protein]. (3R)-3-Hydroxydecanoyl-[acyl-carrier protein] + NADP+ <=> 3-Oxodecanoyl-[acp] + NADPH (R04534, EC 1.1.1.100). Catalysed by 3-oxoacyl-[acyl-carrier protein] reductase: nodG, AMC79_CH01358, AMC79_CH04074, AMC79_PB00163, AMC79_CH01115, AMC79_CH03515, AMC79_CH01806.
(15) (3R)-3-Hydroxydecanoyl-[acyl-carrier protein] <=> trans-Dec-2-enoyl-[acp]. (3R)-3-Hydroxydecanoyl-[acyl-carrier protein] <=> trans-Dec-2-enoyl-[acp] + H2O (R04535, EC 4.2.1.59). Catalysed by 3-hydroxyacyl-[acyl-carrier protein] dehydratase / trans-2-decenoyl-[acyl-carrier protein] isomerase: fabA; 3-hydroxyacyl-[acyl-carrier-protein] dehydratase: AMC79_CH02606, fabZ.
(16) trans-Dec-2-enoyl-[acp] <=> Decanoyl-[acp]. Decanoyl-[acp] + NAD+ <=> trans-Dec-2-enoyl-[acp] + NADH + H+ (R04961, EC 1.3.1.9). Catalysed by enoyl-[acyl-carrier protein] reductase I: fabI-1, fabI-2. Alternatively: Decanoyl-[acp] + NADP+ <=> trans-Dec-2-enoyl-[acp] + NADPH + H+ (R04962, EC 1.3.1.10). Catalysed by enoyl-[acyl-carrier protein] reductase I: fabI-1, fabI-2.
(17) Decanoyl-[acp] + Malonyl-[acyl-carrier protein] => 3-Oxododecanoyl-[acp]. Decanoyl-[acp] + Malonyl-[acyl-carrier protein] <=> 3-Oxododecanoyl-[acp] + CO2 + Acyl-carrier protein (R04963, EC 2.3.1.179, 2.3.1.41). Catalysed by 3-oxoacyl-[acyl-carrier-protein] synthase I: fabB, AMC79_PD00960; 3-oxoacyl-[acyl-carrier-protein] synthase II: fabF-2, fabF-1, fabF-3, AMC79_CH02605.
(18) 3-Oxododecanoyl-[acp] <=> (3R)-3-Hydroxydodecanoyl-[acyl-carrier protein]. (3R)-3-Hydroxydodecanoyl-[acyl-carrier protein] + NADP+ <=> 3-Oxododecanoyl-[acp] + NADPH + H+ (R04964, EC 1.1.1.100). Catalysed by 3-oxoacyl-[acyl-carrier protein] reductase: nodG, AMC79_CH01358, AMC79_CH04074, AMC79_PB00163, AMC79_CH01115, AMC79_CH03515, AMC79_CH01806.
(19) (3R)-3-Hydroxydodecanoyl-[acyl-carrier protein] <=> trans-Dodec-2-enoyl-[acp]. (3R)-3-Hydroxydodecanoyl-[acyl-carrier protein] <=> trans-Dodec-2-enoyl-[acp] + H2O (R04965, EC 4.2.1.59). Catalysed by 3-hydroxyacyl-[acyl-carrier protein] dehydratase / trans-2-decenoyl-[acyl-carrier protein] isomerase: fabA; 3-hydroxyacyl-[acyl-carrier-protein] dehydratase: AMC79_CH02606, fabZ.
(20) trans-Dodec-2-enoyl-[acp] <=> Dodecanoyl-[acyl-carrier protein]. Dodecanoyl-[acyl-carrier protein] + NAD+ <=> trans-Dodec-2-enoyl-[acp] + NADH + H+ (R04724, EC 1.3.1.9). Catalysed by enoyl-[acyl-carrier protein] reductase I: fabI-1, fabI-2. Alternatively: Dodecanoyl-[acyl-carrier protein] + NADP+ <=> trans-Dodec-2-enoyl-[acp] + NADPH + H+ (R04725, EC 1.3.1.10). Catalysed by enoyl-[acyl-carrier protein] reductase I: fabI-1, fabI-2.
(21) Dodecanoyl-[acyl-carrier protein] + Malonyl-[acyl-carrier protein] => 3-Oxotetradecanoyl-[acp]. Dodecanoyl-[acyl-carrier protein] + Malonyl-[acyl-carrier protein] <=> 3-Oxotetradecanoyl-[acp] + CO2 + Acyl-carrier protein (R04726, EC 2.3.1.179, 2.3.1.41). Catalysed by 3-oxoacyl-[acyl-carrier-protein] synthase I: fabB, AMC79_PD00960; 3-oxoacyl-[acyl-carrier-protein] synthase II: fabF-2, fabF-1, fabF-3, AMC79_CH02605.
(22) 3-Oxotetradecanoyl-[acp] <=> (3R)-3-Hydroxytetradecanoyl-[acyl-carrier protein]. (3R)-3-Hydroxytetradecanoyl-[acyl-carrier protein] + NADP+ <=> 3-Oxotetradecanoyl-[acp] + NADPH + H+ (R04566, EC 1.1.1.100). Catalysed by 3-oxoacyl-[acyl-carrier protein] reductase: nodG, AMC79_CH01358, AMC79_CH04074, AMC79_PB00163, AMC79_CH01115, AMC79_CH03515, AMC79_CH01806.
(23) (3R)-3-Hydroxytetradecanoyl-[acyl-carrier protein] <=> trans-Tetradec-2-enoyl-[acp]. (3R)-3-Hydroxytetradecanoyl-[acyl-carrier protein] <=> trans-Tetradec-2-enoyl-[acp] + H2O (R04568, EC 4.2.1.59). Catalysed by 3-hydroxyacyl-[acyl-carrier protein] dehydratase / trans-2-decenoyl-[acyl-carrier protein] isomerase: fabA; 3-hydroxyacyl-[acyl-carrier-protein] dehydratase: AMC79_CH02606, fabZ.
(24) trans-Tetradec-2-enoyl-[acp] <=> Tetradecanoyl-[acp]. Tetradecanoyl-[acp] + NAD+ <=> trans-Tetradec-2-enoyl-[acp] + NADH + H+ (R04966, EC 1.3.1.9). Catalysed by enoyl-[acyl-carrier protein] reductase I: fabI-1, fabI-2. Alternatively: Tetradecanoyl-[acp] + NADP+ <=> trans-Tetradec-2-enoyl-[acp] + NADPH + H+ (R04967, EC 1.3.1.10). Catalysed by enoyl-[acyl-carrier protein] reductase I: fabI-1, fabI-2.
(25) Tetradecanoyl-[acp] + Malonyl-[acyl-carrier protein] => 3-Oxohexadecanoyl-[acp]. Tetradecanoyl-[acp] + Malonyl-[acyl-carrier protein] <=> 3-Oxohexadecanoyl-[acp] + CO2 + Acyl-carrier protein (R04968, EC 2.3.1.179, 2.3.1.41). Catalysed by 3-oxoacyl-[acyl-carrier-protein] synthase I: fabB, AMC79_PD00960; 3-oxoacyl-[acyl-carrier-protein] synthase II: fabF-2, fabF-1, fabF-3, AMC79_CH02605.
(26) 3-Oxohexadecanoyl-[acp] <=> (3R)-3-Hydroxypalmitoyl-[acyl-carrier protein]. (3R)-3-Hydroxypalmitoyl-[acyl-carrier protein] + NADP+ <=> 3-Oxohexadecanoyl-[acp] + NADPH + H+ (R04543, EC 1.1.1.100). Catalysed by 3-oxoacyl-[acyl-carrier protein] reductase: nodG, AMC79_CH01358, AMC79_CH04074, AMC79_PB00163, AMC79_CH01115, AMC79_CH03515, AMC79_CH01806.
(27) (3R)-3-Hydroxypalmitoyl-[acyl-carrier protein] <=> trans-Hexadec-2-enoyl-[acp]. (3R)-3-Hydroxypalmitoyl-[acyl-carrier protein] <=> trans-Hexadec-2-enoyl-[acp] + H2O (R04544, EC 4.2.1.59). Catalysed by 3-hydroxyacyl-[acyl-carrier protein] dehydratase / trans-2-decenoyl-[acyl-carrier protein] isomerase: fabA; 3-hydroxyacyl-[acyl-carrier-protein] dehydratase: AMC79_CH02606, fabZ.
(28) trans-Hexadec-2-enoyl-[acp] <=> Hexadecanoyl-[acp]. Hexadecanoyl-[acp] + NAD+ <=> trans-Hexadec-2-enoyl-[acp] + NADH + H+ (R04969, EC 1.3.1.9). Catalysed by enoyl-[acyl-carrier protein] reductase I: fabI-1, fabI-2. Alternatively: Hexadecanoyl-[acp] + NADP+ <=> trans-Hexadec-2-enoyl-[acp] + NADPH + H+ (R04970, EC 1.3.1.10). Catalysed by enoyl-[acyl-carrier protein] reductase I: fabI-1, fabI-2.

[Reaction sequence 2 (genes listed for only part of it)]
(1) Acetyl-CoA <=> Malonyl-CoA. ATP + Acetyl-CoA + HCO3- <=> ADP + Orthophosphate + Malonyl-CoA (R00742, EC 6.4.1.2). Catalysed by acetyl-CoA carboxylase, biotin carboxylase subunit: accC-2 (AMC79_PA00299), accC-1 (AMC79_CH01998); acetyl-CoA carboxylase carboxyl transferase subunit alpha: accA (AMC79_CH04033); acetyl-CoA carboxylase carboxyl transferase subunit beta: accD (AMC79_CH00023); acetyl-CoA carboxylase biotin carboxyl carrier protein: accB-2 (AMC79_PA00300), accB-1 (AMC79_CH01999); acetyl-CoA/propionyl-CoA/long-chain acyl-CoA carboxylase, biotin carboxylase, biotin carboxyl carrier protein: AMC79_CH03689.
(2) Malonyl-CoA => Malonyl-[acyl-carrier protein]. Malonyl-CoA + Acyl-carrier protein <=> CoA + Malonyl-[acyl-carrier protein] (R01626, EC 2.3.1.39). Catalysed by [acyl-carrier-protein] S-malonyltransferase: fabD (AMC79_CH01469).
(3) From the substrate of step 1: Acetyl-CoA => Acetyl-[acyl-carrier protein]. Reaction R01624. No gene is listed for this step.
(4) Acetyl-[acyl-carrier protein] + Malonyl-[acyl-carrier protein] => Acetoacetyl-[acp]. Reaction R04355 (fabB, AMC79_PD00960, fabF-2, fabF-1, fabF-3, AMC79_CH02605), as in step 1 of reaction sequence 1.
* Alternative to steps 3-4: Acetyl-CoA + Malonyl-[acyl-carrier protein] => Acetoacetyl-[acp]. Acetyl-CoA + Malonyl-[acyl-carrier protein] <=> Acetoacetyl-[acp] + CoA + CO2 (R10707, EC 2.3.1.180). Catalysed by 3-oxoacyl-[acyl-carrier-protein] synthase III: fabH (AMC79_CH01559).

[Further reactions]
* Hexadecanoic acid => Palmitoyl-CoA. ATP + Hexadecanoic acid + CoA <=> AMP + Palmitoyl-CoA + Diphosphate (R01280, EC 6.2.1.3). Catalysed by long-chain-fatty-acid---CoA ligase: fadD (AMC79_CH00517), AMC79_PD00729.
* Acyl-[acyl-carrier protein] + Malonyl-[acyl-carrier protein] => 3-Oxoacyl-[acyl-carrier protein]. Acyl-[acyl-carrier protein] + Malonyl-[acyl-carrier protein] <=> 3-Oxoacyl-[acyl-carrier protein] + CO2 + Acyl-carrier protein (R02768, EC 2.3.1.179, 2.3.1.41). Catalysed by 3-oxoacyl-[acyl-carrier-protein] synthase I: fabB, AMC79_PD00960; 3-oxoacyl-[acyl-carrier-protein] synthase II: fabF-2, fabF-1, fabF-3, AMC79_CH02605.
* 3-Oxoacyl-[acyl-carrier protein] <=> (3R)-3-Hydroxyacyl-[acyl-carrier protein]. (3R)-3-Hydroxyacyl-[acyl-carrier protein] + NADP+ <=> 3-Oxoacyl-[acyl-carrier protein] + NADPH + H+ (R02767, EC 1.1.1.100). Catalysed by 3-oxoacyl-[acyl-carrier protein] reductase: nodG, AMC79_CH01358, AMC79_CH04074, AMC79_PB00163, AMC79_CH01115, AMC79_CH03515, AMC79_CH01806.
* (3R)-3-Hydroxyacyl-[acyl-carrier protein] <=> trans-2,3-Dehydroacyl-[acyl-carrier protein]. (3R)-3-Hydroxyacyl-[acyl-carrier protein] <=> trans-2,3-Dehydroacyl-[acyl-carrier protein] + H2O (R10208, EC 4.2.1.59). Catalysed by 3-hydroxyacyl-[acyl-carrier protein] dehydratase / trans-2-decenoyl-[acyl-carrier protein] isomerase: fabA; 3-hydroxyacyl-[acyl-carrier-protein] dehydratase: AMC79_CH02606, fabZ.
* trans-2,3-Dehydroacyl-[acyl-carrier protein] <=> Acyl-[acyl-carrier protein]. Acyl-[acyl-carrier protein] + NAD+ <=> trans-2,3-Dehydroacyl-[acyl-carrier protein] + NADH + H+ (R01403, EC 1.3.1.9). Catalysed by enoyl-[acyl-carrier protein] reductase I: fabI-1, fabI-2.
* trans-2,3-Dehydroacyl-[acyl-carrier protein] <=> Acyl-[acyl-carrier protein]. Acyl-[acyl-carrier protein] + NADP+ <=> trans-2,3-Dehydroacyl-[acyl-carrier protein] + NADPH + H+ (R01404, EC 1.3.1.10). Catalysed by enoyl-[acyl-carrier protein] reductase I: fabI-1, fabI-2.
* Hexadecanoyl-[acp] + Malonyl-[acyl-carrier protein] => 3-Oxostearoyl-[acp]. Hexadecanoyl-[acp] + Malonyl-[acyl-carrier protein] <=> 3-Oxostearoyl-[acp] + Acyl-carrier protein + CO2 (R07762, EC 2.3.1.179, 2.3.1.41). Catalysed by 3-oxoacyl-[acyl-carrier-protein] synthase I: fabB, AMC79_PD00960; 3-oxoacyl-[acyl-carrier-protein] synthase II: fabF-2, fabF-1, fabF-3, AMC79_CH02605.
* 3-Oxostearoyl-[acp] <=> (3R)-3-Hydroxyoctadecanoyl-[acyl-carrier protein]. 3-Oxostearoyl-[acp] + NADPH + H+ <=> (3R)-3-Hydroxyoctadecanoyl-[acyl-carrier protein] + NADP+ (R07763, EC 1.1.1.100). Catalysed by 3-oxoacyl-[acyl-carrier protein] reductase: nodG, AMC79_CH01358, AMC79_CH04074, AMC79_PB00163, AMC79_CH01115, AMC79_CH03515, AMC79_CH01806.
* (3R)-3-Hydroxyoctadecanoyl-[acyl-carrier protein] <=> (2E)-Octadecenoyl-[acp]. (3R)-3-Hydroxyoctadecanoyl-[acyl-carrier protein] <=> (2E)-Octadecenoyl-[acp] + H2O (R07764, EC 2.3.1.-, 4.2.1.-). Catalysed by 3-hydroxyacyl-[acyl-carrier-protein] dehydratase: AMC79_CH02606, fabZ.
* (2E)-Octadecenoyl-[acp] <=> Octadecanoyl-[acyl-carrier protein]. (2E)-Octadecenoyl-[acp] + NADH + H+ <=> Octadecanoyl-[acyl-carrier protein] + NAD+ (R07765, EC 1.3.1.9). Catalysed by enoyl-[acyl-carrier protein] reductase I: fabI-1, fabI-2.
* trans-Dec-2-enoyl-[acp] <=> cis-Dec-3-enoyl-[acp] (R07639, EC 5.3.3.14). Catalysed by 3-hydroxyacyl-[acyl-carrier protein] dehydratase / trans-2-decenoyl-[acyl-carrier protein] isomerase: fabA.
* Long-chain fatty acid => Long-chain acyl-CoA. ATP + Long-chain fatty acid + CoA <=> AMP + Diphosphate + Long-chain acyl-CoA (R00390, EC 6.2.1.3). Catalysed by long-chain-fatty-acid---CoA ligase: fadD, AMC79_PD00729.

[Other genes on the map]
* acpP (AMC79_CH01471): acyl carrier protein AcpP [K02078]

Name of this pathway: Fatty acid biosynthesis - Rhizobium phaseoli
KEGG pathway rpha00061
Class: Metabolism > Lipid metabolism

[Modules complete in this genome]
* beta-Oxidation, acyl-CoA synthesis (M00086)
* Fatty acid biosynthesis, initiation (M00082)
* Fatty acid biosynthesis, elongation (M00083)
